Cyanoamino acid metabolism - Acetivibrio saccincola
KEGG pathway hsc00460
Organism: Acetivibrio saccincola (Prokaryotes > Bacteria > Clostridia > Acetivibrio)
Projected from a reference pathway through KEGG orthologs, so not all of it need apply to this organism.
Class: Metabolism > Metabolism of other amino acids

## Reactions
- L-Aspartate => L-Asparagine. ATP + L-Aspartate + Ammonia <=> AMP + Diphosphate + L-Asparagine (R00483, EC 6.3.1.1). Catalysed by aspartate--ammonia ligase: asnA (HVS_05300).
- Dhurrin => (S)-4-Hydroxymandelonitrile. Dhurrin + H2O <=> (S)-4-Hydroxymandelonitrile + beta-D-Glucose (R10035, EC 3.2.1.21). Catalysed by beta-glucosidase: bglX (HVS_12415), xyl3A (HVS_02400); beta-glucosidase: bglA (HVS_11535).
- Glycine <=> L-Serine. 5,10-Methylenetetrahydrofolate + Glycine + H2O <=> Tetrahydrofolate + L-Serine (R00945, EC 2.1.2.1). Catalysed by glycine hydroxymethyltransferase: glyA (HVS_07605).
- Prunasin => Mandelonitrile. Prunasin + H2O <=> Mandelonitrile + D-Glucose (R02558, EC 3.2.1.21). Catalysed by beta-glucosidase: bglX, xyl3A; beta-glucosidase: bglA.
- Amygdalin => Prunasin. Prunasin + D-Glucose <=> Amygdalin + H2O (R02985, EC 3.2.1.21). Catalysed by beta-glucosidase: bglX, xyl3A; beta-glucosidase: bglA.
- Lotaustralin => (2R)-2-Hydroxy-2-methylbutanenitrile. Lotaustralin + H2O <=> (2R)-2-Hydroxy-2-methylbutanenitrile + beta-D-Glucose (R10039, EC 3.2.1.21). Catalysed by beta-glucosidase: bglX, xyl3A; beta-glucosidase: bglA.
- Linamarin => Acetone cyanohydrin. Linamarin + H2O <=> Acetone cyanohydrin + beta-D-Glucose (R10040, EC 3.2.1.21). Catalysed by beta-glucosidase: bglX, xyl3A; beta-glucosidase: bglA.
